Proline degradation in Geobacter metallireducens GS-15

Genome GCF_000012925.1 (Thermodesulfobacteriota); 2 of 2 orthologous groups present.

- AdhE, Succinate-semialdehyde dehydrogenase (COG1012; EC 1.2.1.16): GMET_RS03950 (WP_004513534.1, 541 aa), GMET_RS10740 (WP_004513074.1, 480 aa), GMET_RS17015 (WP_004512621.1, 484 aa), GMET_RS17605 (WP_004513668.1, 1003 aa)
- PutA, Proline dehydrogenase (COG0506; EC 1.5.5.2): GMET_RS17605 (WP_004513668.1, 1003 aa)
